Tetrahydrofolate biosynthesis in Mucor saturninus

Class: Cofactor biosynthesis. Proteins placed by automatic annotation (unreviewed entries).

Sub-pathway: 4-aminobenzoate from chorismate
Step 1 of 2: aminodeoxychorismate synthase (EC 2.6.1.85). Genes: INT47_009043 (A0A8H7RMN7)
  chorismate + L-glutamine = 4-amino-4-deoxychorismate + L-glutamate [RHEA:11672]

Sub-pathway: 7,8-dihydrofolate from 2-amino-4-hydroxy-6-hydroxymethyl-7,8-dihydropteridine diphosphate and 4-aminobenzoate
Step 1 of 2: dihydropteroate synthase (EC 2.5.1.15); 2-amino-4-hydroxy-6-hydroxymethyldihydropteridine diphosphokinase (EC 2.7.6.3); dihydroneopterin aldolase (EC 4.1.2.25). Genes: INT47_011736 (A0A8H7R387)
  (7,8-dihydropterin-6-yl)methyl diphosphate + 4-aminobenzoate = 7,8-dihydropteroate + diphosphate [RHEA:19949]
  6-hydroxymethyl-7,8-dihydropterin + ATP = (7,8-dihydropterin-6-yl)methyl diphosphate + AMP + H(+) [RHEA:11412]
  7,8-dihydroneopterin = 6-hydroxymethyl-7,8-dihydropterin + glycolaldehyde [RHEA:10540]

Not placed at a step:
Other members. Genes: INT47_007775 (A0A8H7RCJ0), INT47_010245 (A0A8H7RCQ3)
